Protoheme biosynthesis in Helicoverpa armigera

Class: Porphyrin-containing compound metabolism. Proteins placed by automatic annotation (unreviewed entries).

Sub-pathway: protoheme from protoporphyrin-IX
Step 1 of 1: protoporphyrin ferrochelatase (EC 4.98.1.1). Genes: HaOG212413 (B5X24_HaOG212413, A0A2W1B7B1)
  heme b + 2 H(+) = protoporphyrin IX + Fe(2+) [RHEA:22584]
